Pathway: Galactose metabolism - Halothiobacillus neapolitanus
KEGG pathway hna00052
Organism: Halothiobacillus neapolitanus (Prokaryotes > Bacteria > other Gammaproteobacteria > Halothiobacillus)
Derived from the reference map by orthology, which does not show that the pathway is active here.
Class: Metabolism > Carbohydrate metabolism

[Reactions]
* UDP-alpha-D-galactose <=> UDP-glucose. UDP-glucose <=> UDP-alpha-D-galactose (R00291, EC 5.1.3.2). Catalysed by UDP-glucose 4-epimerase: Hneap_1089.
* D-Tagatose 6-phosphate <=> D-Tagatose 1,6-bisphosphate. D-Tagatose 6-phosphate + ATP <=> D-Tagatose 1,6-bisphosphate + ADP (R03236, EC 2.7.1.11). Catalysed by ATP-dependent phosphofructokinase / diphosphate-dependent phosphofructokinase: Hneap_1858.
* alpha-D-Glucose <=> alpha-D-Glucose 6-phosphate. ATP + alpha-D-Glucose <=> ADP + alpha-D-Glucose 6-phosphate (R01786, EC 2.7.1.2). Catalysed by glucokinase: Hneap_1241.
* D-Glucose 1-phosphate <=> UDP-glucose. UTP + D-Glucose 1-phosphate <=> Diphosphate + UDP-glucose (R00289, EC 2.7.7.9). Catalysed by UTP--glucose-1-phosphate uridylyltransferase: Hneap_0735.
* D-Glucose 1-phosphate <=> alpha-D-Glucose 6-phosphate (R00959, EC 5.4.2.2). Catalysed by phosphoglucomutase: Hneap_1298; phosphomannomutase / phosphoglucomutase: Hneap_0489.
